RNA polymerase in Pseudoleptotrichia goodfellowii JCM16774

Genome GCF_007990505.1 (Fusobacteriota); 4 of 16 orthologous groups present.

- RpoA, DNA-directed RNA polymerase, alpha subunit/40 kD subunit (COG0202): FVE72_RS09820 (WP_006807631.1, 322 aa)
- RpoB, DNA-directed RNA polymerase, beta subunit/140 kD subunit (COG0085): FVE72_RS08085 (WP_026737942.1, 1148 aa)
- RpoC, DNA-directed RNA polymerase, beta' subunit/160 kD subunit (COG0086): FVE72_RS08080 (WP_026737941.1, 1338 aa)
- RpoD, DNA-directed RNA polymerase, sigma subunit (sigma70/sigma32) (COG0568): FVE72_RS05695 (WP_026737603.1, 273 aa), FVE72_RS08050 (WP_026737938.1, 314 aa), FVE72_RS08055 (WP_006807160.1, 393 aa)
Not found in this genome: RpoE (COG1595), RpoE (COG3343), RpoEps (COG5503), RpoF (COG1460), RpoN (COG1508), RpoZ (COG1758), FliA (COG1191), RPB5 (COG2012), RPB7 (COG1095), RPB9 (COG1594), RPB11 (COG1761), RPC10 (COG1996)
